Organism: Acetobacter okinawensis. Proteins placed by automatic annotation (unreviewed entries).

Sub-pathway: 7,8-diaminononanoate from 8-amino-7-oxononanoate (SAM route)
Step 1 of 1: adenosylmethionine--8-amino-7-oxononanoate transaminase (EC 2.6.1.62). Genes: bioA (HK26_10685, A0A252BX16)
  (8S)-8-amino-7-oxononanoate + S-adenosyl-L-methionine = S-adenosyl-4-methylsulfanyl-2-oxobutanoate + (7R,8S)-7,8-diammoniononanoate [RHEA:16861]

Sub-pathway: biotin from 7,8-diaminononanoate
Step 1 of 2: dethiobiotin synthase (EC 6.3.3.3). Genes: bioD (HK26_10700, A0A252BWN8)
  (7R,8S)-7,8-diammoniononanoate + CO2 + ATP = (4R,5S)-dethiobiotin + ADP + phosphate + 3 H(+) [RHEA:15805]
Step 2 of 2: biotin synthase (EC 2.8.1.6). Genes: bioB (HK26_11045, A0A252BX57)
  (4R,5S)-dethiobiotin + (sulfur carrier)-SH + 2 reduced [2Fe-2S]-[ferredoxin] + 2 S-adenosyl-L-methionine = (sulfur carrier)-H + biotin + 2 5'-deoxyadenosine + 2 L-methionine + 2 oxidized [2Fe-2S]-[ferredoxin] [RHEA:22060]

Pathway: biotin biosynthesis (cofactor biosynthesis) in Acetobacter okinawensis.
